A KEGG organism pathway
Organism: Rhodocyclaceae bacterium Thauera-like (Prokaryotes > Bacteria > Betaproteobacteria > unclassified Rhodocyclaceae)
Derived from the reference map by orthology, which does not show that the pathway is active here.

## Reactions
D-Glucose 1-phosphate => dTDP-glucose. dTTP + D-Glucose 1-phosphate <=> Diphosphate + dTDP-glucose (R02328, EC 2.7.7.24). Catalysed by glucose-1-phosphate thymidylyltransferase: B4966_01860.
dTDP-glucose => dTDP-4-oxo-6-deoxy-D-glucose. dTDP-glucose <=> dTDP-4-oxo-6-deoxy-D-glucose + H2O (R06513, EC 4.2.1.46). Catalysed by dTDP-glucose 4,6-dehydratase: B4966_00710.

The pathway described above: Acarbose and validamycin biosynthesis - Rhodocyclaceae bacterium Thauera-like
KEGG pathway rbh00525
Class: Metabolism > Biosynthesis of other secondary metabolites
